Menaquinone biosynthesis in Rufibacter immobilis

Class: Quinol/quinone metabolism. Proteins placed by automatic annotation (unreviewed entries).

Sub-pathway: menaquinol from 1,4-dihydroxy-2-naphthoate
Step 1 of 2: 1,4-dihydroxy-2-naphthoate polyprenyltransferase (EC 2.5.1.74). Genes: menA (EFA69_12900, A0A3M9MQB5)
  an all-trans-polyprenyl diphosphate + 1,4-dihydroxy-2-naphthoate + H(+) = a 2-demethylmenaquinol + CO2 + diphosphate [RHEA:26478]
Step 2 of 2: demethylmenaquinone methyltransferase (EC 2.1.1.163). Genes: ubiE (EFA69_08415, A0A3M9MVR7)
  a 2-demethylmenaquinol + S-adenosyl-L-methionine = a menaquinol + S-adenosyl-L-homocysteine + H(+) [RHEA:42640]

Not placed at a step:
Member: 2-succinyl-5-enolpyruvyl-6-hydroxy-3-cyclohexene-1-carboxylic-acid synthase (EC 2.2.1.9). Genes: menD (EFA69_18560, A0A3M9MRD5)
  isochorismate + 2-oxoglutarate + H(+) = 5-enolpyruvoyl-6-hydroxy-2-succinyl-cyclohex-3-ene-1-carboxylate + CO2 [RHEA:25593]
Member: 1,4-dihydroxy-2-naphthoyl-CoA synthase (EC 4.1.3.36). Genes: menB (EFA69_18550, A0A3M9MTL9)
  2-succinylbenzoyl-CoA + H(+) = 1,4-dihydroxy-2-naphthoyl-CoA + H2O [RHEA:26562]
